Tetrahydrofolate biosynthesis in Enterobacter genomosp. O

Class: Cofactor biosynthesis. Proteins placed by automatic annotation (unreviewed entries).

Sub-pathway: 2-amino-4-hydroxy-6-hydroxymethyl-7,8-dihydropteridine diphosphate from 7,8-dihydroneopterin triphosphate
Step 3 of 4: dihydroneopterin aldolase (EC 4.1.2.25); 7,8-dihydroneopterin epimerase (EC 5.1.99.8). Genes: folB (AWI28_11650, A0A0X4EUS1)
  7,8-dihydroneopterin = 6-hydroxymethyl-7,8-dihydropterin + glycolaldehyde [RHEA:10540]
  7,8-dihydroneopterin = 7,8-dihydromonapterin [RHEA:45328]

Sub-pathway: 7,8-dihydrofolate from 2-amino-4-hydroxy-6-hydroxymethyl-7,8-dihydropteridine diphosphate and 4-aminobenzoate
Step 1 of 2: dihydropteroate synthase (EC 2.5.1.15). Genes: folP (AWI28_01365, A0A0X4EIF5)
  (7,8-dihydropterin-6-yl)methyl diphosphate + 4-aminobenzoate = 7,8-dihydropteroate + diphosphate [RHEA:19949]
Step 2 of 2: tetrahydrofolate synthase (EC 6.3.2.17); dihydrofolate synthase (EC 6.3.2.12). Genes: AWI28_08520 (A0A0X4ECJ8)
  (6S)-5,6,7,8-tetrahydrofolyl-(gamma-L-Glu)(n) + L-glutamate + ATP = (6S)-5,6,7,8-tetrahydrofolyl-(gamma-L-Glu)(n+1) + ADP + phosphate + H(+) [RHEA:10580]
  7,8-dihydropteroate + L-glutamate + ATP = 7,8-dihydrofolate + ADP + phosphate + H(+) [RHEA:23584]
  (6R)-5,10-methylenetetrahydrofolyl-(gamma-L-Glu)(n) + L-glutamate + ATP = (6R)-5,10-methylenetetrahydrofolyl-(gamma-L-Glu)(n+1) + ADP + phosphate + H(+) [RHEA:51912]
  10-formyltetrahydrofolyl-(gamma-L-Glu)(n) + L-glutamate + ATP = 10-formyltetrahydrofolyl-(gamma-L-Glu)(n+1) + ADP + phosphate + H(+) [RHEA:51904]

Sub-pathway: 5,6,7,8-tetrahydrofolate from 7,8-dihydrofolate
Step 1 of 1: dihydrofolate reductase (EC 1.5.1.3). Genes: folA (AWI28_11905, A0A0X4EU53)
  (6S)-5,6,7,8-tetrahydrofolate + NADP(+) = 7,8-dihydrofolate + NADPH + H(+) [RHEA:15009]

Not placed at a step:
Other members. Genes: AWI28_20090 (A0A0X4EKD3)
